Organism: Camelus dromedarius. Proteins placed by automatic annotation (unreviewed entries).

Sub-pathway: (R)-noradrenaline from dopamine
Step 1 of 1: dopamine beta-monooxygenase (EC 1.14.17.1). Genes: Cadr_000016453 (A0A5N4EB46)
  dopamine + 2 L-ascorbate + O2 = (R)-noradrenaline + 2 monodehydro-L-ascorbate radical + H2O [RHEA:19117]

Pathway: (R)-noradrenaline biosynthesis (catecholamine biosynthesis) in Camelus dromedarius.
